Organism: Rattus norvegicus (translated from human by orthology)
Evidence: text mining, prediction, high-throughput screens or automatic expansion of pathway diagrams; not curated as such by hand

Text-mined or predicted regulation:
- Transcription factors without a cited paper, each regulates transcription of [this gene product]: A6IQQ6, Elf5, Kmt2b, Mbd1, Zhx2 [ReMap, DoRothEA confidence D]; Ets1, Tfap2c [PAZAR, DoRothEA confidence D]; Six5 [ENCODE-proximal, ReMap, DoRothEA confidence D]

Target: A6J9S4
Identifier: A6J9S4